L-homocysteine biosynthesis in Chitinophaga dinghuensis

Class: Amino-acid biosynthesis. Proteins placed by automatic annotation (unreviewed entries).

Sub-pathway: L-homocysteine from S-adenosyl-L-homocysteine
Step 1 of 1: adenosylhomocysteinase (EC 3.13.2.1). Genes: ahcY (CLV59_103394, A0A327W2C6)
  S-adenosyl-L-homocysteine + H2O = L-homocysteine + adenosine [RHEA:21708]
